MELO3C011286 targets (part 2 of 2)
Cucumis melo, PlantRegMap

Method: promoter scan with the factor's binding motif, no further support

Genes with the motif in their promoter, continued:
MELO3C016377, MELO3C025160, MELO3C024990, MELO3C012844, MELO3C009795, MELO3C012880, MELO3C011902, MELO3C006040, MELO3C005876, MELO3C014872, MELO3C024724, MELO3C000719, MELO3C012480, MELO3C002834, MELO3C016767, MELO3C008940, MELO3C021125, MELO3C011509, MELO3C024745, MELO3C008853, MELO3C023949, MELO3C020998, MELO3C012817, MELO3C003021, MELO3C001478,
MELO3C004844, MELO3C009133, MELO3C014612, MELO3C023629, MELO3C011288, MELO3C025727, MELO3C016231, MELO3C001240, MELO3C015292, MELO3C026882, MELO3C004601, MELO3C000866, MELO3C014794, MELO3C019257, MELO3C012078, MELO3C001640, MELO3C001573, MELO3C009399, MELO3C003966, MELO3C023642, MELO3C015945, MELO3C020262, MELO3C008777, MELO3C013015, MELO3C022340,
MELO3C017260, MELO3C010903, MELO3C004863, MELO3C026359, MELO3C007971, MELO3C000094, MELO3C018182, MELO3C004373, MELO3C018043, MELO3C015695, MELO3C021779, MELO3C011445, MELO3C002726, MELO3C025172, MELO3C015989, MELO3C011855, MELO3C023301, MELO3C023514, MELO3C018744, MELO3C005894, MELO3C026620, MELO3C001754, MELO3C018155, MELO3C006233, MELO3C007879,
MELO3C019644, MELO3C011085, MELO3C018966, MELO3C018852, MELO3C000939, MELO3C017117, MELO3C000785, MELO3C002890, MELO3C024957, MELO3C007275, MELO3C001797, MELO3C018909, MELO3C020544, MELO3C005862, MELO3C017786, MELO3C012048, MELO3C024133, MELO3C010643, MELO3C016334, MELO3C000579, MELO3C024038, MELO3C006588, MELO3C023652, MELO3C017930, MELO3C019940,
MELO3C017512, MELO3C026616, MELO3C016205, MELO3C016221, MELO3C009631, MELO3C013662, MELO3C000901, MELO3C020002, MELO3C006138, MELO3C022620, MELO3C007291, MELO3C007056, MELO3C026861, MELO3C019963, MELO3C024840, MELO3C011432, MELO3C007144, MELO3C007431, MELO3C019288, MELO3C021682, MELO3C025955, MELO3C013891, MELO3C021706, MELO3C022409, MELO3C025168,
MELO3C026645, MELO3C008645, MELO3C006753, MELO3C002941, MELO3C001579, MELO3C025250, MELO3C001316, MELO3C000038, MELO3C022850, MELO3C005624, MELO3C008570, MELO3C006756, MELO3C019986, MELO3C024541, MELO3C020948, MELO3C018528, MELO3C019970, MELO3C001350, MELO3C010201, MELO3C000948, MELO3C026591, MELO3C016262, MELO3C026372, MELO3C011396, MELO3C026426,
MELO3C013802, MELO3C012759, MELO3C026699, MELO3C011238, MELO3C014586, MELO3C026961, MELO3C001662, MELO3C005919, MELO3C005671, MELO3C021273, MELO3C005948, MELO3C003022, MELO3C003162, MELO3C020577, MELO3C003772, MELO3C026100, MELO3C009423, MELO3C011098, MELO3C005038, MELO3C026492, MELO3C023828, MELO3C011833, MELO3C011813, MELO3C025251, MELO3C026251,
MELO3C007004, MELO3C005261, MELO3C005392, MELO3C020885, MELO3C014151, MELO3C009849, MELO3C012449, MELO3C014254, MELO3C004935, MELO3C007608, MELO3C012984, MELO3C004558, MELO3C007657, MELO3C022264, MELO3C003346, MELO3C025493, MELO3C000877, MELO3C003461, MELO3C007821, MELO3C008295, MELO3C019747, MELO3C005317, MELO3C005778, MELO3C000775, MELO3C021209,
MELO3C006245, MELO3C001593, MELO3C006339, MELO3C026660, MELO3C016103, MELO3C007347, MELO3C002636, MELO3C024026, MELO3C013312, MELO3C019122, MELO3C015352, MELO3C018820, MELO3C023408, MELO3C000949, MELO3C001795, MELO3C013727, MELO3C001853, MELO3C015467, MELO3C025611, MELO3C019658, MELO3C011916, MELO3C007889, MELO3C006206, MELO3C011124, MELO3C023871,
MELO3C015518, MELO3C017441, MELO3C015324, MELO3C023136, MELO3C020678, MELO3C010307, MELO3C020529, MELO3C019851, MELO3C025407, MELO3C008585, MELO3C000852, MELO3C011327, MELO3C021252, MELO3C000125, MELO3C018386, MELO3C010367, MELO3C005077, MELO3C003045, MELO3C005494, MELO3C008601, MELO3C013876, MELO3C005067, MELO3C013729, MELO3C019484, MELO3C026692,
MELO3C027009, MELO3C022147, MELO3C026430, MELO3C016496, MELO3C019194, MELO3C015995, MELO3C005950, MELO3C007888, MELO3C009405, MELO3C000553, MELO3C017291, MELO3C001016, MELO3C001708, MELO3C016343, MELO3C009264, MELO3C001017, MELO3C005432, MELO3C011866, MELO3C024031, MELO3C022195, MELO3C013709, MELO3C008384, MELO3C001733, MELO3C018018, MELO3C006649,
MELO3C026904, MELO3C015558, MELO3C025992, MELO3C009225, MELO3C026561, MELO3C026679, MELO3C017038, MELO3C003632, MELO3C009535, MELO3C026205, MELO3C012441, MELO3C020547, MELO3C022790, MELO3C004658, MELO3C011819, MELO3C001400, MELO3C006009, MELO3C015941, MELO3C013252, MELO3C010569, MELO3C009637, MELO3C021482, MELO3C018077, MELO3C020614, MELO3C021357,
MELO3C023542, MELO3C024799, MELO3C026463, MELO3C009896, MELO3C017597, MELO3C001066, MELO3C001776, MELO3C004706, MELO3C006745, MELO3C008237, MELO3C000137, MELO3C010696, MELO3C017748, MELO3C012059, MELO3C001401, MELO3C016336, MELO3C015218, MELO3C016778, MELO3C024537, MELO3C006340, MELO3C008360, MELO3C025868, MELO3C022428, MELO3C007992, MELO3C005357,
MELO3C015358, MELO3C024014, MELO3C001386, MELO3C011092, MELO3C012932, MELO3C007027, MELO3C018939, MELO3C010637, MELO3C007924, MELO3C002652, MELO3C014479, MELO3C022623, MELO3C010961, MELO3C011111, MELO3C003431, MELO3C000559, MELO3C013593, MELO3C015112, MELO3C023266, MELO3C005174, MELO3C017139, MELO3C027087, MELO3C012839, MELO3C006484, MELO3C022347,
MELO3C000055, MELO3C026745, MELO3C001322, MELO3C026358, MELO3C000052, MELO3C024500, MELO3C013607, MELO3C016931, MELO3C024820, MELO3C011953, MELO3C001569, MELO3C011006, MELO3C026634, MELO3C026531, MELO3C020655, MELO3C018183, MELO3C005218, MELO3C001055, MELO3C008457, MELO3C007658, MELO3C027024, MELO3C015763, MELO3C020321, MELO3C027095, MELO3C024622,
MELO3C026847, MELO3C010884, MELO3C008232, MELO3C009910, MELO3C017039, MELO3C004426, MELO3C024994, MELO3C006551, MELO3C005485, MELO3C009211, MELO3C026311, MELO3C024658, MELO3C012913, MELO3C020790, MELO3C003167, MELO3C003600, MELO3C008112, MELO3C016052, MELO3C014269, MELO3C020688, MELO3C020543, MELO3C017189, MELO3C025286, MELO3C018451, MELO3C017880,
MELO3C011543, MELO3C000696, MELO3C027060, MELO3C000782, MELO3C005587, MELO3C011981, MELO3C020666, MELO3C001539, MELO3C007132, MELO3C012832, MELO3C018238, MELO3C025423, MELO3C008726, MELO3C017966, MELO3C002571, MELO3C018837, MELO3C010979, MELO3C001494, MELO3C013708, MELO3C008022, MELO3C002271, MELO3C020136, MELO3C000413, MELO3C026062, MELO3C008382,
MELO3C013965, MELO3C016887, MELO3C022508, MELO3C017511, MELO3C011694, MELO3C025430, MELO3C024665, MELO3C023877, MELO3C007496, MELO3C002876, MELO3C015583, MELO3C009217, MELO3C024693, MELO3C014935, MELO3C009980, MELO3C011736, MELO3C000632, MELO3C013088, MELO3C027283, MELO3C003928, MELO3C016320, MELO3C021010, MELO3C005150, MELO3C018641, MELO3C017198,
MELO3C003099, MELO3C023306, MELO3C016460, MELO3C006952, MELO3C024801, MELO3C006173, MELO3C008284, MELO3C008669, MELO3C012809, MELO3C003192, MELO3C013226, MELO3C014596, MELO3C022270, MELO3C009619, MELO3C009917, MELO3C013987, MELO3C010948, MELO3C013115, MELO3C009136, MELO3C012559, MELO3C008607, MELO3C027048, MELO3C001133, MELO3C026371, MELO3C015307,
MELO3C003262, MELO3C008040, MELO3C002080, MELO3C026665, MELO3C007109, MELO3C014986, MELO3C023777, MELO3C025233, MELO3C001516, MELO3C015206, MELO3C009680, MELO3C003360, MELO3C016677, MELO3C008268, MELO3C018072, MELO3C002603, MELO3C024258, MELO3C014981, MELO3C025133, MELO3C020449, MELO3C017122, MELO3C003329, MELO3C025290, MELO3C007594, MELO3C022903,
MELO3C007686, MELO3C013810, MELO3C009195, MELO3C023184, MELO3C023253, MELO3C017594, MELO3C012398, MELO3C011962, MELO3C002055, MELO3C020129, MELO3C005555, MELO3C025411, MELO3C020860, MELO3C000567, MELO3C001878, MELO3C002938, MELO3C010819, MELO3C007382, MELO3C010415, MELO3C009862, MELO3C008811, MELO3C007957, MELO3C025071, MELO3C012923, MELO3C000657,
MELO3C017998, MELO3C024618, MELO3C020873, MELO3C016267, MELO3C015047, MELO3C000870, MELO3C000588, MELO3C006467, MELO3C010813, MELO3C021906, MELO3C016410, MELO3C013382, MELO3C025180, MELO3C005000, MELO3C000607, MELO3C001284, MELO3C014710, MELO3C000547, MELO3C016917, MELO3C001796, MELO3C020170, MELO3C004197, MELO3C026496, MELO3C025512, MELO3C009109,
MELO3C010412, MELO3C009489, MELO3C023038, MELO3C003818, MELO3C008270, MELO3C010556, MELO3C022367, MELO3C012156, MELO3C000250, MELO3C020555, MELO3C009166, MELO3C008588, MELO3C019794, MELO3C026510, MELO3C013306, MELO3C004440, MELO3C008805, MELO3C005990, MELO3C019355, MELO3C017878, MELO3C016828, MELO3C019585, MELO3C007395, MELO3C009957, MELO3C020069,
MELO3C024825, MELO3C015812, MELO3C022963, MELO3C018129, MELO3C004571, MELO3C013185, MELO3C023256, MELO3C001045, MELO3C019374, MELO3C004034, MELO3C007436, MELO3C012822, MELO3C024812, MELO3C006054, MELO3C003765, MELO3C010517, MELO3C018705, MELO3C001892, MELO3C000016, MELO3C012325, MELO3C004836, MELO3C001134, MELO3C014325, MELO3C019718, MELO3C022646,
MELO3C001283, MELO3C015108, MELO3C008432, MELO3C001269, MELO3C015844, MELO3C017753, MELO3C019248, MELO3C003255, MELO3C009460, MELO3C001154, MELO3C021845, MELO3C001372, MELO3C012544, MELO3C002610, MELO3C010746, MELO3C013948, MELO3C013170, MELO3C013806, MELO3C003651, MELO3C010687, MELO3C009709, MELO3C003749, MELO3C022869, MELO3C007622, MELO3C010925,
MELO3C015670, MELO3C015690, MELO3C025100, MELO3C020087, MELO3C004480, MELO3C010623, MELO3C010098, MELO3C009065, MELO3C017256, MELO3C020633, MELO3C015035, MELO3C008891, MELO3C023186, MELO3C007827, MELO3C025418, MELO3C011762, MELO3C025436, MELO3C025656, MELO3C017926, MELO3C019833, MELO3C011053, MELO3C018695, MELO3C015947, MELO3C018498, MELO3C021710,
MELO3C021190, MELO3C018967, MELO3C007370, MELO3C023395, MELO3C006544, MELO3C015734, MELO3C012418, MELO3C007625, MELO3C004040, MELO3C004600, MELO3C022401, MELO3C009057, MELO3C025553, MELO3C016162, MELO3C021661, MELO3C006010, MELO3C015412, MELO3C017886, MELO3C003181, MELO3C022835, MELO3C012377, MELO3C027186, MELO3C001570, MELO3C015459, MELO3C027199,
MELO3C019350, MELO3C008667, MELO3C007726, MELO3C002353, MELO3C006901, MELO3C023443, MELO3C007664, MELO3C004644, MELO3C026376, MELO3C002931, MELO3C016672, MELO3C014601, MELO3C018380, MELO3C025904, MELO3C022578, MELO3C012816, MELO3C001778, MELO3C020981, MELO3C019508, MELO3C023517, MELO3C005407, MELO3C007312, MELO3C016090, MELO3C020634, MELO3C009424,
MELO3C001780, MELO3C021543, MELO3C014286, MELO3C021751, MELO3C014347, MELO3C012732, MELO3C013510, MELO3C009539, MELO3C024831, MELO3C012708, MELO3C012230, MELO3C024720, MELO3C010575, MELO3C025738, MELO3C002181, MELO3C022563, MELO3C023729, MELO3C003344, MELO3C006590, MELO3C001188, MELO3C025983, MELO3C025332, MELO3C008566, MELO3C008094, MELO3C010675,
MELO3C007719, MELO3C019673, MELO3C006597, MELO3C002601, MELO3C020601, MELO3C004858, MELO3C011630, MELO3C020917, MELO3C023055, MELO3C015994, MELO3C017733, MELO3C016385, MELO3C001267, MELO3C006007, MELO3C006229, MELO3C024489, MELO3C011760, MELO3C005645, MELO3C005751, MELO3C011192, MELO3C020506, MELO3C024292, MELO3C026319, MELO3C001495, MELO3C020845,
MELO3C024967, MELO3C024226, MELO3C015736, MELO3C010390, MELO3C018825, MELO3C022576, MELO3C001482, MELO3C026214, MELO3C009229, MELO3C005105, MELO3C016673, MELO3C006531, MELO3C002009, MELO3C016317, MELO3C027029, MELO3C017336, MELO3C001209, MELO3C018869, MELO3C009714, MELO3C018491, MELO3C017961, MELO3C024062, MELO3C008680, MELO3C001584, MELO3C006151,
MELO3C026213, MELO3C005140, MELO3C019399, MELO3C022395, MELO3C011004, MELO3C010328, MELO3C013520, MELO3C005781, MELO3C008648, MELO3C007706, MELO3C025770, MELO3C014373, MELO3C022041, MELO3C002554, MELO3C004027, MELO3C017623, MELO3C013297, MELO3C020737, MELO3C008248, MELO3C008698, MELO3C005064, MELO3C015921, MELO3C008938, MELO3C026979, MELO3C002125,
MELO3C010465, MELO3C019017, MELO3C005542, MELO3C019597, MELO3C017273, MELO3C005277, MELO3C020988, MELO3C004394, MELO3C016391, MELO3C005683, MELO3C000192, MELO3C023104, MELO3C003495, MELO3C003447, MELO3C003613, MELO3C008815, MELO3C004792, MELO3C011565, MELO3C007491, MELO3C026261, MELO3C007145, MELO3C011265, MELO3C005706, MELO3C026915, MELO3C007191,
MELO3C020079, MELO3C005404, MELO3C008883, MELO3C023671, MELO3C027375, MELO3C004918, MELO3C019740, MELO3C027218, MELO3C024066, MELO3C019391, MELO3C009958, MELO3C016458, MELO3C005323, MELO3C001302, MELO3C009220, MELO3C003422, MELO3C018495, MELO3C002333, MELO3C020036, MELO3C001010, MELO3C004929, MELO3C000323, MELO3C003125, MELO3C008405, MELO3C009515,
MELO3C015287, MELO3C018366, MELO3C011788, MELO3C009915, MELO3C008602, MELO3C012471, MELO3C012067, MELO3C027364, MELO3C023935, MELO3C023940, MELO3C022512, MELO3C022102, MELO3C000102, MELO3C012820, MELO3C025360, MELO3C006554, MELO3C018164, MELO3C027014, MELO3C012293, MELO3C017973, MELO3C013649, MELO3C000776, MELO3C000296, MELO3C001784, MELO3C017863,
MELO3C025136, MELO3C013443, MELO3C025388, MELO3C003965, MELO3C009483, MELO3C016160, MELO3C011394, MELO3C011106, MELO3C022571, MELO3C013784, MELO3C019110, MELO3C016203, MELO3C001054, MELO3C003341, MELO3C003920, MELO3C027279, MELO3C000589, MELO3C012707, MELO3C004112, MELO3C025986, MELO3C009587, MELO3C006911, MELO3C023460, MELO3C009761, MELO3C009545,
MELO3C002433, MELO3C023472, MELO3C020289, MELO3C018549, MELO3C016288, MELO3C016153, MELO3C018067, MELO3C006879, MELO3C024570, MELO3C017499, MELO3C002560, MELO3C017761, MELO3C003036, MELO3C016319, MELO3C021447, MELO3C017745, MELO3C025795, MELO3C018059, MELO3C007570, MELO3C015498, MELO3C011284, MELO3C005049, MELO3C003937, MELO3C014657, MELO3C022873,
MELO3C001672, MELO3C018602, MELO3C023655, MELO3C004907, MELO3C006559, MELO3C002212, MELO3C008719, MELO3C009390, MELO3C012273, MELO3C018320, MELO3C001004, MELO3C017819, MELO3C016248, MELO3C017697, MELO3C002688, MELO3C004834, MELO3C003161, MELO3C016671, MELO3C023666, MELO3C015764, MELO3C025366, MELO3C025201, MELO3C015293, MELO3C020589, MELO3C023414,
MELO3C020060, MELO3C012711, MELO3C002397, MELO3C008923, MELO3C022967, MELO3C001671, MELO3C020446, MELO3C018046, MELO3C012909, MELO3C012801, MELO3C025844, MELO3C000521, MELO3C010577, MELO3C024147, MELO3C016301, MELO3C027369, MELO3C017759, MELO3C011730, MELO3C021339, MELO3C021174, MELO3C013642, MELO3C003077, MELO3C012457, MELO3C026751, MELO3C016631,
MELO3C008391, MELO3C000920, MELO3C008362, MELO3C013884, MELO3C010857, MELO3C011729, MELO3C003869, MELO3C007505, MELO3C001646, MELO3C024615, MELO3C008460, MELO3C002877, MELO3C008743, MELO3C003780, MELO3C008634, MELO3C013256, MELO3C012426, MELO3C011625, MELO3C019503, MELO3C020550, MELO3C001652, MELO3C021962, MELO3C009822, MELO3C020426, MELO3C021548,
MELO3C019038, MELO3C024885, MELO3C012479, MELO3C024770, MELO3C012206, MELO3C009464, MELO3C003041, MELO3C006619, MELO3C011545, MELO3C001772, MELO3C016801, MELO3C001987, MELO3C021465, MELO3C006119, MELO3C003968, MELO3C012531, MELO3C024934, MELO3C005090, MELO3C001842, MELO3C006926, MELO3C016459, MELO3C023171, MELO3C009121, MELO3C025324, MELO3C019607,
MELO3C020780, MELO3C003948, MELO3C007037, MELO3C025220, MELO3C022629, MELO3C017001, MELO3C010437, MELO3C016163, MELO3C003129, MELO3C008970, MELO3C007164, MELO3C006429, MELO3C004566, MELO3C022565, MELO3C025085, MELO3C015290, MELO3C020799, MELO3C005566, MELO3C016129, MELO3C005649, MELO3C011764, MELO3C018743, MELO3C019675, MELO3C007877, MELO3C002660,
MELO3C001109, MELO3C023459, MELO3C027096, MELO3C021964, MELO3C010155, MELO3C016624, MELO3C008181, MELO3C026178, MELO3C014951, MELO3C002555, MELO3C007105, MELO3C011754, MELO3C019143, MELO3C018800, MELO3C005792, MELO3C001740, MELO3C000561, MELO3C014542, MELO3C005324, MELO3C003156, MELO3C006947, MELO3C002199, MELO3C001481, MELO3C021073, MELO3C025165,
MELO3C027257, MELO3C015484, MELO3C008534, MELO3C001741, MELO3C006036, MELO3C002635, MELO3C005921, MELO3C018700, MELO3C024143, MELO3C016743, MELO3C001940, MELO3C012788, MELO3C016591, MELO3C002990, MELO3C010534, MELO3C001521, MELO3C012417, MELO3C000864, MELO3C013289, MELO3C011889, MELO3C024299, MELO3C020209, MELO3C023770, MELO3C006971, MELO3C007138,
MELO3C021531, MELO3C027335, MELO3C016110, MELO3C017005, MELO3C023362, MELO3C008111, MELO3C024068, MELO3C001297, MELO3C000670, MELO3C016519, MELO3C020581, MELO3C015485, MELO3C025440, MELO3C020950, MELO3C023428, MELO3C014507, MELO3C022359, MELO3C008578, MELO3C010586, MELO3C011921, MELO3C001620, MELO3C006360, MELO3C020007, MELO3C021530, MELO3C026381,
MELO3C026577, MELO3C022681, MELO3C011357, MELO3C006757, MELO3C019385, MELO3C027012, MELO3C010451, MELO3C021424, MELO3C010481, MELO3C025202, MELO3C011663, MELO3C010929, MELO3C024572, MELO3C026755, MELO3C006374, MELO3C005889, MELO3C025973, MELO3C009841, MELO3C019510, MELO3C016387, MELO3C001155, MELO3C027264, MELO3C011591, MELO3C014081, MELO3C007659,
MELO3C023863, MELO3C020838, MELO3C014558, MELO3C011845, MELO3C007047, MELO3C012746, MELO3C002447, MELO3C010164, MELO3C009030, MELO3C007016, MELO3C008547, MELO3C026644, MELO3C023388, MELO3C014046, MELO3C006077, MELO3C022754, MELO3C018687, MELO3C011325, MELO3C025338, MELO3C011223, MELO3C021068, MELO3C012446, MELO3C021397, MELO3C005661, MELO3C010065,
MELO3C003548, MELO3C006483, MELO3C022781, MELO3C017747, MELO3C005818, MELO3C017266, MELO3C026541, MELO3C006651, MELO3C005178, MELO3C024795, MELO3C018617, MELO3C027001, MELO3C004697, MELO3C025817, MELO3C000008, MELO3C027084, MELO3C015082, MELO3C007994, MELO3C021268, MELO3C003915, MELO3C021925, MELO3C009367, MELO3C022057, MELO3C003496, MELO3C023254,
MELO3C013452, MELO3C008000, MELO3C015859, MELO3C026580, MELO3C012762, MELO3C022717, MELO3C012258, MELO3C023603, MELO3C001194, MELO3C019435, MELO3C025005, MELO3C007518, MELO3C023169, MELO3C011706, MELO3C024383, MELO3C020134, MELO3C024989, MELO3C024996, MELO3C009431, MELO3C007250, MELO3C006242, MELO3C024184, MELO3C015549, MELO3C009738, MELO3C016947,
MELO3C011807, MELO3C004428, MELO3C001410, MELO3C003020, MELO3C008857, MELO3C022075, MELO3C001960, MELO3C024475, MELO3C023855, MELO3C002253, MELO3C021089, MELO3C017030, MELO3C018305, MELO3C003652, MELO3C011497, MELO3C016962, MELO3C004306, MELO3C019102, MELO3C005529, MELO3C008289, MELO3C001479, MELO3C009608, MELO3C023773, MELO3C017523, MELO3C011835,
MELO3C016601, MELO3C000905, MELO3C000646, MELO3C005639, MELO3C008223, MELO3C018434, MELO3C012380, MELO3C015618, MELO3C001318, MELO3C000834, MELO3C014812, MELO3C010685, MELO3C006635, MELO3C010023, MELO3C008156, MELO3C017385, MELO3C006574, MELO3C016367, MELO3C001769, MELO3C027298, MELO3C023853, MELO3C006548, MELO3C022072, MELO3C018142, MELO3C025298,
MELO3C014206, MELO3C021830, MELO3C009601, MELO3C018390, MELO3C012445, MELO3C012766, MELO3C026809, MELO3C016076, MELO3C024737, MELO3C001859, MELO3C009060, MELO3C025716, MELO3C006020, MELO3C003521, MELO3C000936, MELO3C000913, MELO3C022013, MELO3C008713, MELO3C008074, MELO3C017663, MELO3C024399, MELO3C015145, MELO3C007811, MELO3C013431, MELO3C003054,
MELO3C019684, MELO3C010576, MELO3C024277, MELO3C015407, MELO3C010263, MELO3C016326, MELO3C012405, MELO3C012255, MELO3C012252, MELO3C021024, MELO3C015041, MELO3C016810, MELO3C001230, MELO3C008155, MELO3C017086, MELO3C014690, MELO3C021820, MELO3C008552, MELO3C026157, MELO3C006920, MELO3C023831, MELO3C020153, MELO3C020061, MELO3C002148, MELO3C018899,
MELO3C021102, MELO3C020801, MELO3C022419, MELO3C016598, MELO3C005411, MELO3C009509, MELO3C004251, MELO3C008426, MELO3C022431, MELO3C024060, MELO3C009783, MELO3C023932, MELO3C026892, MELO3C001325, MELO3C020593, MELO3C001125, MELO3C017862, MELO3C001755, MELO3C002986, MELO3C003841, MELO3C027342, MELO3C001483, MELO3C020878, MELO3C021605, MELO3C023868,
MELO3C020071, MELO3C001395, MELO3C017544, MELO3C020051, MELO3C005202, MELO3C013710, MELO3C001678, MELO3C007710, MELO3C015829, MELO3C027011, MELO3C004695, MELO3C017326, MELO3C006442, MELO3C017553, MELO3C005098, MELO3C009086, MELO3C001522, MELO3C022547, MELO3C023519, MELO3C006095, MELO3C026856, MELO3C003715, MELO3C014615, MELO3C018382, MELO3C008246,
MELO3C002739, MELO3C025191, MELO3C007066, MELO3C024634, MELO3C016925, MELO3C005312, MELO3C003898, MELO3C022725, MELO3C009442, MELO3C014314, MELO3C024204, MELO3C020394, MELO3C012976, MELO3C010944, MELO3C000705, MELO3C017610, MELO3C003415, MELO3C008305, MELO3C019351, MELO3C020163, MELO3C017217, MELO3C018456, MELO3C008258, MELO3C001070, MELO3C023986,
MELO3C025373, MELO3C018140, MELO3C019211, MELO3C008980, MELO3C015043, MELO3C001779, MELO3C012227, MELO3C004113, MELO3C003091, MELO3C013523, MELO3C011298, MELO3C006239, MELO3C023954, MELO3C021305, MELO3C001799, MELO3C025686, MELO3C008267, MELO3C025137, MELO3C022729, MELO3C021982, MELO3C000616, MELO3C001710, MELO3C027346, MELO3C025206, MELO3C014532,
MELO3C025321, MELO3C024879, MELO3C005405, MELO3C010590, MELO3C019953, MELO3C019121, MELO3C024739, MELO3C005796, MELO3C008659, MELO3C001231, MELO3C013968, MELO3C002882, MELO3C014056, MELO3C003834, MELO3C013043, MELO3C017877, MELO3C011517, MELO3C007654, MELO3C022796, MELO3C018093, MELO3C001108, MELO3C024130, MELO3C017728, MELO3C011430, MELO3C016074,
MELO3C015192, MELO3C015876, MELO3C008791, MELO3C015401, MELO3C015546, MELO3C004570, MELO3C013193, MELO3C014698, MELO3C026655, MELO3C011026, MELO3C014433, MELO3C016165, MELO3C011743, MELO3C023663, MELO3C016215, MELO3C024329, MELO3C024747, MELO3C013150, MELO3C006884, MELO3C023304, MELO3C011290, MELO3C006631, MELO3C017025, MELO3C009237, MELO3C020043,
MELO3C025612, MELO3C018448, MELO3C014284, MELO3C024587, MELO3C006078, MELO3C017376, MELO3C001465, MELO3C013456, MELO3C015447, MELO3C024914, MELO3C013817, MELO3C005498, MELO3C021242, MELO3C011303, MELO3C011865, MELO3C023188, MELO3C009251, MELO3C015074, MELO3C005319, MELO3C010049, MELO3C024301, MELO3C021795, MELO3C012657, MELO3C008375, MELO3C002243,
MELO3C011643, MELO3C024118, MELO3C010296, MELO3C006664, MELO3C026131, MELO3C026019, MELO3C001447, MELO3C003983, MELO3C026195, MELO3C002671, MELO3C002322, MELO3C010522, MELO3C024577, MELO3C026429, MELO3C013468, MELO3C024098, MELO3C015843, MELO3C017193, MELO3C011387, MELO3C015117, MELO3C026746, MELO3C010347, MELO3C004358, MELO3C020105, MELO3C021319,
MELO3C008348, MELO3C002831, MELO3C021949, MELO3C001236, MELO3C023094, MELO3C021486, MELO3C012589, MELO3C025083, MELO3C010476, MELO3C018440, MELO3C008803, MELO3C017148, MELO3C000243, MELO3C013670, MELO3C024951, MELO3C010613, MELO3C004147, MELO3C014304, MELO3C006678, MELO3C019506, MELO3C011109, MELO3C009624, MELO3C017949, MELO3C007542, MELO3C008235,
MELO3C009936, MELO3C021559, MELO3C006136, MELO3C022281, MELO3C026025, MELO3C001617, MELO3C001095, MELO3C007990, MELO3C011120, MELO3C014552, MELO3C026230, MELO3C014070, MELO3C020400, MELO3C001413, MELO3C011140, MELO3C014692, MELO3C004473, MELO3C000744, MELO3C000432, MELO3C008676, MELO3C018285, MELO3C019369, MELO3C014484, MELO3C023938, MELO3C022113,
MELO3C007887, MELO3C011670, MELO3C015516, MELO3C019581, MELO3C001074, MELO3C008012, MELO3C003062, MELO3C008385, MELO3C014171, MELO3C017556, MELO3C019796, MELO3C022641, MELO3C007901, MELO3C022955, MELO3C001641, MELO3C024219, MELO3C009477, MELO3C010791, MELO3C000411, MELO3C012687, MELO3C021754, MELO3C002352, MELO3C011292, MELO3C012852, MELO3C020732,
MELO3C021812, MELO3C003003, MELO3C020643, MELO3C006525, MELO3C002934, MELO3C003026, MELO3C003337, MELO3C004624, MELO3C015107, MELO3C000276, MELO3C026693, MELO3C018063, MELO3C011579, MELO3C027062, MELO3C002004, MELO3C013631, MELO3C007551, MELO3C003802, MELO3C004035, MELO3C012342, MELO3C004182, MELO3C010400, MELO3C026014, MELO3C016088, MELO3C005483,
MELO3C005559, MELO3C000819, MELO3C025270, MELO3C003300, MELO3C000727, MELO3C005942, MELO3C011922, MELO3C005035, MELO3C015486, MELO3C015739, MELO3C000996, MELO3C023463, MELO3C013342, MELO3C019853, MELO3C005777, MELO3C019626, MELO3C009271, MELO3C007636, MELO3C003027, MELO3C008728, MELO3C019954, MELO3C003131, MELO3C022838, MELO3C021144, MELO3C026111,
MELO3C019708, MELO3C014422, MELO3C015817, MELO3C017711, MELO3C005720, MELO3C013201, MELO3C010550, MELO3C001501, MELO3C016930, MELO3C002639, MELO3C001695, MELO3C001786, MELO3C008515, MELO3C025978, MELO3C009902, MELO3C007184, MELO3C001116, MELO3C021808, MELO3C003370, MELO3C011523, MELO3C004481, MELO3C013073, MELO3C008317, MELO3C017842, MELO3C000089,
MELO3C012385, MELO3C019616, MELO3C019186, MELO3C015408, MELO3C021957, MELO3C021586, MELO3C014564, MELO3C021516, MELO3C002979, MELO3C024506, MELO3C001223, MELO3C024134, MELO3C001244, MELO3C008955, MELO3C017276, MELO3C006487, MELO3C025140, MELO3C023155, MELO3C013730, MELO3C017953, MELO3C020552, MELO3C004195, MELO3C014273, MELO3C011687, MELO3C017551,
MELO3C005727, MELO3C011346, MELO3C000189, MELO3C023012, MELO3C019455, MELO3C013258, MELO3C019394, MELO3C012775, MELO3C005283, MELO3C015637, MELO3C022261, MELO3C016311, MELO3C008411, MELO3C009807, MELO3C001080, MELO3C013262, MELO3C005701, MELO3C012313, MELO3C007372, MELO3C011774, MELO3C018039, MELO3C025646, MELO3C006561, MELO3C023435, MELO3C023175,
MELO3C005368, MELO3C016563, MELO3C013095, MELO3C024732, MELO3C015962, MELO3C022617, MELO3C013859, MELO3C016352, MELO3C007850, MELO3C008383, MELO3C004528, MELO3C001335, MELO3C010432, MELO3C022282, MELO3C010688, MELO3C018345, MELO3C019210, MELO3C005502, MELO3C009833, MELO3C017320, MELO3C010921, MELO3C024173, MELO3C018847, MELO3C022905, MELO3C008702,
MELO3C007809, MELO3C001376, MELO3C017840, MELO3C009337, MELO3C009384, MELO3C017141, MELO3C001670, MELO3C022402, MELO3C013475, MELO3C020068, MELO3C019149, MELO3C002355, MELO3C003163, MELO3C008271, MELO3C015229, MELO3C016843, MELO3C018506, MELO3C019927, MELO3C017399, MELO3C008320, MELO3C000943, MELO3C006154, MELO3C021844, MELO3C016263, MELO3C009392,
MELO3C025847, MELO3C008688, MELO3C022731, MELO3C017936, MELO3C013232, MELO3C010433, MELO3C005831, MELO3C010893, MELO3C015159, MELO3C026253, MELO3C023804, MELO3C001492, MELO3C020467, MELO3C003914, MELO3C010999, MELO3C004591, MELO3C006194, MELO3C001138, MELO3C013351, MELO3C000458, MELO3C018341, MELO3C015385, MELO3C004140, MELO3C010484, MELO3C024821,
MELO3C013366, MELO3C022797, MELO3C005330, MELO3C024347, MELO3C010109, MELO3C001099, MELO3C025496, MELO3C011427, MELO3C015436, MELO3C001280, MELO3C008162, MELO3C008625, MELO3C017022, MELO3C023584, MELO3C023754, MELO3C017384, MELO3C025885, MELO3C008365, MELO3C013694, MELO3C011406, MELO3C020193, MELO3C022252, MELO3C003859, MELO3C023820, MELO3C005740,
MELO3C000863, MELO3C008167, MELO3C017315, MELO3C005910, MELO3C025792, MELO3C013693, MELO3C023985, MELO3C008192, MELO3C021151, MELO3C023662, MELO3C000426, MELO3C023776, MELO3C007717, MELO3C004938, MELO3C006456, MELO3C010908, MELO3C009970, MELO3C005811, MELO3C012302, MELO3C011680, MELO3C012066, MELO3C000430, MELO3C016149, MELO3C026032, MELO3C001147,
MELO3C008959, MELO3C009172, MELO3C001519, MELO3C002623, MELO3C005156, MELO3C026516, MELO3C022250, MELO3C024144, MELO3C015279, MELO3C006941, MELO3C003008, MELO3C017448, MELO3C022845, MELO3C003583, MELO3C023000, MELO3C014876, MELO3C001748, MELO3C007386, MELO3C024686, MELO3C004180, MELO3C001042, MELO3C003055, MELO3C018792, MELO3C003321, MELO3C011873,
MELO3C000418, MELO3C020826, MELO3C018103, MELO3C007764, MELO3C001026, MELO3C000945, MELO3C016646, MELO3C005933, MELO3C022998, MELO3C010862, MELO3C000980, MELO3C020630, MELO3C023416, MELO3C007429, MELO3C020940, MELO3C013496, MELO3C008050, MELO3C014622, MELO3C014829, MELO3C010678, MELO3C024027, MELO3C017828, MELO3C002782, MELO3C018261, MELO3C010786,
MELO3C019068, MELO3C018921, MELO3C009018, MELO3C002643, MELO3C027224, MELO3C024524, MELO3C024216
